Pathway: Glutathione metabolism - Drosophila erecta
KEGG pathway der00480
Organism: Drosophila erecta (Eukaryotes > Animals > Insects > Diptera)
The steps and any description are KEGG's general ones. This genome's genes are matched to them by orthology.
Class: Metabolism > Metabolism of other amino acids

## Glutathione biosynthesis, glutamate => glutathione (module M00118, complete in this genome)
(1) L-Glutamate => gamma-L-Glutamyl-L-cysteine. ATP + L-Glutamate + L-Cysteine <=> ADP + Orthophosphate + gamma-L-Glutamyl-L-cysteine (R00894, EC 6.3.2.2). Catalysed by glutamate---cysteine ligase catalytic subunit: Gclc (6550333); glutamate---cysteine ligase regulatory subunit: Gclm (6554886).
(2) gamma-L-Glutamyl-L-cysteine => Glutathione. ATP + gamma-L-Glutamyl-L-cysteine + Glycine <=> ADP + Orthophosphate + Glutathione (R00497, EC 6.3.2.3). Catalysed by glutathione synthase: Gss2 (6550216).

## Further reactions
  gamma-L-Glutamyl-L-cysteine => L-Cysteine + 5-Oxoproline. gamma-L-Glutamyl-L-cysteine <=> 5-Oxoproline + L-Cysteine (R02743, EC 4.3.2.9). Catalysed by gamma-glutamylcyclotransferase: 6546438, 6546302.
  5-Oxoproline => L-Glutamate. ATP + 5-Oxoproline + 2 H2O <=> ADP + Orthophosphate + L-Glutamate (R00251, EC 3.5.2.9). Catalysed by 5-oxoprolinase (ATP-hydrolysing): 6546700.
  Glutathione => Glutathione disulfide. Hydrogen peroxide + 2 Glutathione <=> Glutathione disulfide + 2 H2O (R00274, EC 1.11.1.9). Catalysed by glutathione peroxidase: Gtpx (6546047), 6547287.
  Glutathione => Cys-Gly + L-Glutamate. Glutathione + H2O <=> Cys-Gly + L-Glutamate (R00494, EC 3.4.19.13). Catalysed by gamma-glutamyltranspeptidase / glutathione hydrolase / leukotriene-C4 hydrolase: 6550250, 6548016, 6551302, 6550036.
  Cys-Gly => Glycine + L-Cysteine. Cys-Gly + H2O <=> L-Cysteine + Glycine (R00899, EC 3.4.11.1, 3.4.11.2). Catalysed by leucyl aminopeptidase: Dip-B (6553379); aminopeptidase N: superdeath (6555059), 6551731, 6547444, 6552942, 6552943, 6554871, 6554869, SP1029 (6554868), 6551733, 113563728, 6554870; cytosol aminopeptidase: 6545734, 6548919, 6546188, 6546189, 6545735, loopin-1 (6548915), 6549604.
  Glutathione disulfide <=> Glutathione. Pyrimidodiazepine + Glutathione disulfide + H2O <=> 6-Pyruvoyltetrahydropterin + 2 Glutathione (R03984, EC 1.5.4.1). Catalysed by pyrimidodiazepine synthase: GstO2 (6545776), GstO3 (6545778), 6545777.
  Glutathione + L-Amino acid => (5-L-Glutamyl)-L-amino acid + Cys-Gly. Glutathione + L-Amino acid <=> Cys-Gly + (5-L-Glutamyl)-L-amino acid (R01262, EC 2.3.2.2). Catalysed by gamma-glutamyltranspeptidase / glutathione hydrolase / leukotriene-C4 hydrolase: 6550250, 6548016, 6551302, 6550036.
  (5-L-Glutamyl)-L-amino acid <=> 5-Oxoproline + L-Amino acid (R03749, EC 4.3.2.9). Catalysed by gamma-glutamylcyclotransferase: 6546438, 6546302.
  RX + Glutathione => R-S-Glutathione. RX + Glutathione <=> Halide + R-S-Glutathione (R03522, EC 2.5.1.18). Catalysed by glutathione S-transferase: 6553975, Mgstl (6549874), 6553974, 6547029, GstE12 (6548447), GstE8 (6546580), GstE11 (6546933), gfzf (6553013), GstE13 (6541045), GstT2 (6542654), GstT1 (6541208), 6553973, GstD11 (6553913), GstT4 (6550830), 113564299, 6553916, 6550573, 6550574, 6546577, GstE6 (6546578), GstE7 (6546579), GstE9 (6546581), GstE10 (6547027), 6547028, GstE2 (6546573), GstE3 (6546574), 6546575, GstE14 (6549357), GstT3 (6549755), 6553976; prostaglandin-H2 D-isomerase / glutathione transferase: GstS1 (6548275).
  R-S-Glutathione => R-S-Cysteinylglycine + L-Glutamate. R-S-Glutathione + H2O <=> R-S-Cysteinylglycine + L-Glutamate (R03916, EC 2.3.2.2). Catalysed by gamma-glutamyltranspeptidase / glutathione hydrolase / leukotriene-C4 hydrolase: 6550250, 6548016, 6551302, 6550036.
  R-S-Cysteinylglycine => S-Substituted L-cysteine + Glycine. R-S-Cysteinylglycine + H2O <=> S-Substituted L-cysteine + Glycine (R04951, EC 3.4.11.1, 3.4.11.2). Catalysed by leucyl aminopeptidase: Dip-B; aminopeptidase N: superdeath, 6551731, 6547444, 6552942, 6552943, 6554871, 6554869, SP1029, 6551733, 113563728, 6554870; cytosol aminopeptidase: 6545734, 6548919, 6546188, 6546189, 6545735, loopin-1, 6549604.
  Glutathione <=> Cys-Gly + 5-Oxoproline (R11861, EC 4.3.2.7). Catalysed by glutathione-specific gamma-glutamylcyclotransferase: 6551125, 6554341.
  Glutathione => Glutathione disulfide. 2 Glutathione + ROOH <=> Glutathione disulfide + H2O + ROH (R12578, EC 1.11.1.27). Catalysed by peroxiredoxin 6: Prx6a (6541547).
  Spermidine => Spermine. S-Adenosylmethioninamine + Spermidine <=> 5'-Methylthioadenosine + Spermine (R02869, EC 2.5.1.22). Catalysed by spermine synthase: Sms (6545024).
  Tryparedoxin => Tryparedoxin disulfide. 2'-Deoxyribonucleoside diphosphate + Tryparedoxin disulfide + H2O <=> Ribonucleoside diphosphate + Tryparedoxin (R08363, EC 1.17.4.1). Catalysed by ribonucleoside-diphosphate reductase subunit M1: RnrL (6541743); ribonucleoside-diphosphate reductase subunit M2: RnrS (6546778).
  Trypanothione => Trypanothione disulfide. 2'-Deoxyribonucleoside diphosphate + Trypanothione disulfide + H2O <=> Ribonucleoside diphosphate + Trypanothione (R08364, EC 1.17.4.1). Catalysed by ribonucleoside-diphosphate reductase subunit M1: RnrL; ribonucleoside-diphosphate reductase subunit M2: RnrS.
  NADP+ => NADPH. Isocitrate + NADP+ <=> 2-Oxoglutarate + CO2 + NADPH + H+ (R00267, EC 1.1.1.42). Catalysed by isocitrate dehydrogenase: Idh (6545662).
  NADP+ => NADPH. 6-Phospho-D-gluconate + NADP+ <=> D-Ribulose 5-phosphate + CO2 + NADPH + H+ (R01528, EC 1.1.1.44). Catalysed by 6-phosphogluconate dehydrogenase: Pgd (6555625).
  NADP+ => NADPH. beta-D-Glucose 6-phosphate + NADP+ <=> D-Glucono-1,5-lactone 6-phosphate + NADPH + H+ (R02736, EC 1.1.1.363, 1.1.1.49). Catalysed by glucose-6-phosphate 1-dehydrogenase: 6544284, Zw (6550494).
  L-Ornithine => Putrescine. L-Ornithine <=> Putrescine + CO2 (R00670, EC 4.1.1.17). Catalysed by ornithine decarboxylase: Odc2 (6541337), Odc1 (6542049).
  Putrescine => Spermidine. S-Adenosylmethioninamine + Putrescine <=> 5'-Methylthioadenosine + Spermidine (R01920, EC 2.5.1.16). Catalysed by spermidine synthase: SpdS (6552125).
  Cadaverine => Aminopropylcadaverine. S-Adenosylmethioninamine + Cadaverine <=> 5'-Methylthioadenosine + Aminopropylcadaverine (R08359, EC 2.5.1.16). Catalysed by spermidine synthase: SpdS.

## Modules complete in this genome
  Glutathione biosynthesis, glutamate => glutathione (M00118)
